Pathway: Citrate cycle (TCA cycle) - Blautia hydrogenotrophica
KEGG pathway bhv00020
Organism: Blautia hydrogenotrophica (Prokaryotes > Bacteria > Clostridia > Blautia)
Projected from a reference pathway through KEGG orthologs, so not all of it need apply to this organism.
Class: Metabolism > Carbohydrate metabolism

The citrate cycle (TCA cycle, Krebs cycle) is an important aerobic pathway for the final steps of the oxidation of carbohydrates and fatty acids. The cycle starts with acetyl-CoA, the activated form of acetate, derived from glycolysis and pyruvate oxidation for carbohydrates and from beta oxidation of fatty acids. The two-carbon acetyl group in acetyl-CoA is transferred to the four-carbon compound of oxaloacetate to form the six-carbon compound of citrate. In a series of reactions two carbons in citrate are oxidized to CO2 and the reaction pathway supplies NADH for use in the oxidative phosphorylation and other metabolic processes. The pathway also supplies important precursor metabolites including 2-oxoglutarate. At the end of the cycle the remaining four-carbon part is transformed back to oxaloacetate. According to the genome sequence data, many organisms seem to lack genes for the full cycle, but contain genes for specific segments.

## Citrate cycle, first carbon oxidation, oxaloacetate => 2-oxoglutarate (module M00010, complete in this genome)
1) Oxaloacetate + Acetyl-CoA <=> Citrate. Citrate + CoA <=> Acetyl-CoA + H2O + Oxaloacetate (R00351, EC 2.3.3.1, 2.3.3.5). Catalysed by citrate synthase: citA (BLHYD_12970), prpC1 (BLHYD_19100).
2) Citrate <=> Isocitrate. Citrate <=> cis-Aconitate + H2O (R01325, EC 4.2.1.3). Catalysed by aconitate hydratase: leuC (BLHYD_03180). Then: Isocitrate <=> cis-Aconitate + H2O (R01900, EC 4.2.1.3). Catalysed by aconitate hydratase: leuC. Alternatively: Citrate <=> Isocitrate (R01324, EC 4.2.1.3). Catalysed by aconitate hydratase: leuC.
3) Isocitrate => 2-Oxoglutarate. Isocitrate + NADP+ <=> Oxalosuccinate + NADPH + H+ (R01899, EC 1.1.1.42). Catalysed by isocitrate dehydrogenase: icd (BLHYD_15670). Then: Oxalosuccinate <=> 2-Oxoglutarate + CO2 (R00268, EC 1.1.1.42). Catalysed by isocitrate dehydrogenase: icd. Alternatively: Isocitrate + NADP+ <=> 2-Oxoglutarate + CO2 + NADPH + H+ (R00267, EC 1.1.1.42). Catalysed by isocitrate dehydrogenase: icd.

## Pyruvate oxidation, pyruvate => acetyl-CoA (module M00307, complete in this genome)
1) Pyruvate + Thiamin diphosphate => 2-(alpha-Hydroxyethyl)thiamine diphosphate. Reaction R00014. No gene is listed for this step.
2) 2-(alpha-Hydroxyethyl)thiamine diphosphate + Enzyme N6-(lipoyl)lysine => [Dihydrolipoyllysine-residue acetyltransferase] S-acetyldihydrolipoyllysine + Thiamin diphosphate. Reaction R03270. No gene is listed for this step.
3) [Dihydrolipoyllysine-residue acetyltransferase] S-acetyldihydrolipoyllysine <=> Acetyl-CoA + Enzyme N6-(dihydrolipoyl)lysine. Acetyl-CoA + Enzyme N6-(dihydrolipoyl)lysine <=> CoA + [Dihydrolipoyllysine-residue acetyltransferase] S-acetyldihydrolipoyllysine (R02569, EC 2.3.1.12). Catalysed by pyruvate dehydrogenase E2 component (dihydrolipoyllysine-residue acetyltransferase): BLHYD_07050.
- Alternative to steps 1-3: Pyruvate => Acetyl-CoA. Pyruvate + CoA + NAD+ <=> Acetyl-CoA + CO2 + NADH + H+ (R00209, EC 1.2.1.104). Catalysed by dihydrolipoyl dehydrogenase: lpd (BLHYD_07270), pdhD (BLHYD_18140); pyruvate dehydrogenase E2 component (dihydrolipoyllysine-residue acetyltransferase): BLHYD_07050. Alternatively: 2 Reduced ferredoxin + Acetyl-CoA + CO2 + 2 H+ <=> 2 Oxidized ferredoxin + Pyruvate + CoA (R01196, EC 1.2.7.1, 1.2.7.11). Catalysed by pyruvate ferredoxin oxidoreductase alpha subunit: padG_1 (BLHYD_03800); pyruvate ferredoxin oxidoreductase beta subunit: BLHYD_03810; pyruvate ferredoxin oxidoreductase delta subunit: ndhI_1 (BLHYD_03790); pyruvate ferredoxin oxidoreductase gamma subunit: porC_1 (BLHYD_03780); 2-oxoglutarate/2-oxoacid ferredoxin oxidoreductase subunit alpha: korA_1 (BLHYD_10150), korA_2 (BLHYD_17460), padG_2 (BLHYD_28440); 2-oxoglutarate/2-oxoacid ferredoxin oxidoreductase subunit beta: korB_1 (BLHYD_07460), BLHYD_10160, korB_2 (BLHYD_17450), korB_3 (BLHYD_23770), korB_4 (BLHYD_28430); pyruvate-ferredoxin/flavodoxin oxidoreductase: BLHYD_19280. Alternatively: Pyruvate + CoA + Oxidized flavodoxin <=> Acetyl-CoA + CO2 + Reduced flavodoxin (R10866, EC 1.2.8.1). Catalysed by pyruvate-ferredoxin/flavodoxin oxidoreductase: BLHYD_19280.
4) Enzyme N6-(dihydrolipoyl)lysine <=> Enzyme N6-(lipoyl)lysine. Enzyme N6-(dihydrolipoyl)lysine + NAD+ <=> Enzyme N6-(lipoyl)lysine + NADH + H+ (R07618, EC 1.8.1.4). Catalysed by dihydrolipoyl dehydrogenase: lpd, pdhD.

## Citrate cycle (TCA cycle, Krebs cycle) (module M00009, partly present)
1) Acetyl-CoA + Oxaloacetate <=> Citrate. Reaction R00351 (citA, prpC1), as in step 1 of module M00010.
2) Citrate <=> Isocitrate. Reaction R01325 (leuC), as in step 2 of module M00010. Then: Reaction R01900 (leuC), as in step 2 of module M00010. Alternatively: Reaction R01324 (leuC), as in step 2 of module M00010.
3) Isocitrate => 2-Oxoglutarate. Reaction R01899 (icd), as in step 3 of module M00010. Then: Reaction R00268 (icd), as in step 3 of module M00010. Alternatively: Reaction R00267 (icd), as in step 3 of module M00010.
4) 2-Oxoglutarate + Enzyme N6-(lipoyl)lysine => [Dihydrolipoyllysine-residue succinyltransferase] S-succinyldihydrolipoyllysine. Reaction R00621 then R03316 or R01700. No gene is listed for this step.
5) [Dihydrolipoyllysine-residue succinyltransferase] S-succinyldihydrolipoyllysine <=> Succinyl-CoA + Enzyme N6-(dihydrolipoyl)lysine. Reaction R02570. No gene is listed for this step.
6) Enzyme N6-(dihydrolipoyl)lysine <=> Enzyme N6-(lipoyl)lysine. Reaction R07618 (lpd, pdhD), as in step 4 of module M00307.
- Alternative to steps 4-5: 2-Oxoglutarate <=> Succinyl-CoA. 2 Reduced ferredoxin + Succinyl-CoA + CO2 + 2 H+ <=> 2 Oxidized ferredoxin + 2-Oxoglutarate + CoA (R01197, EC 1.2.7.11, 1.2.7.3). Catalysed by 2-oxoglutarate/2-oxoacid ferredoxin oxidoreductase subunit alpha: korA_1, korA_2, padG_2; 2-oxoglutarate/2-oxoacid ferredoxin oxidoreductase subunit beta: korB_1, BLHYD_10160, korB_2, korB_3, korB_4; 2-oxoglutarate ferredoxin oxidoreductase subunit delta: napF_1 (BLHYD_07440), BLHYD_10200, ndhI_2 (BLHYD_17470), BLHYD_28450, napF_4 (BLHYD_28790); 2-oxoglutarate ferredoxin oxidoreductase subunit gamma: porC_2 (BLHYD_07470), BLHYD_10170, BLHYD_17440, BLHYD_23760, BLHYD_28420, BLHYD_28760.
7) Succinyl-CoA <=> Succinate. ATP + Succinate + CoA <=> ADP + Orthophosphate + Succinyl-CoA (R00405, EC 6.2.1.5). Catalysed by succinyl-CoA synthetase alpha subunit: sucD (BLHYD_10190); succinyl-CoA synthetase beta subunit: sucC (BLHYD_10180).
8) Succinate <=> Fumarate. Reaction R02164. No gene is listed for this step.
9) Fumarate <=> (S)-Malate. (S)-Malate <=> Fumarate + H2O (R01082, EC 4.2.1.2). Catalysed by fumarate hydratase subunit alpha: ttdA (BLHYD_00250); fumarate hydratase subunit beta: fumB (BLHYD_00260).
10) (S)-Malate => Oxaloacetate. Reaction R00342 or R00361. No gene is listed for this step.

## Further reactions
- Oxaloacetate => Phosphoenolpyruvate. ATP + Oxaloacetate <=> ADP + Phosphoenolpyruvate + CO2 (R00341, EC 4.1.1.49). Catalysed by phosphoenolpyruvate carboxykinase (ATP): pckA (BLHYD_21520).
- Pyruvate => Oxaloacetate. ATP + Pyruvate + HCO3- <=> ADP + Orthophosphate + Oxaloacetate (R00344, EC 6.4.1.1). Catalysed by pyruvate carboxylase: pycA (BLHYD_19290).

## Modules complete in this genome
- Citrate cycle, first carbon oxidation, oxaloacetate => 2-oxoglutarate (M00010)
- Gluconeogenesis, oxaloacetate => fructose-6P (M00003)
- Pyruvate oxidation, pyruvate => acetyl-CoA (M00307)
